Organism: Paenacidovorax monticola. Proteins placed by automatic annotation (unreviewed entries).

Sub-pathway: 7,8-diaminononanoate from 8-amino-7-oxononanoate (SAM route)
Step 1 of 1: adenosylmethionine--8-amino-7-oxononanoate transaminase (EC 2.6.1.62). Genes: bioA (H9L24_10980, A0A7H0HKX0)
  (8S)-8-amino-7-oxononanoate + S-adenosyl-L-methionine = S-adenosyl-4-methylsulfanyl-2-oxobutanoate + (7R,8S)-7,8-diammoniononanoate [RHEA:16861]

Sub-pathway: biotin from 7,8-diaminononanoate
Step 1 of 2: dethiobiotin synthase (EC 6.3.3.3). Genes: bioD (H9L24_10985, A0A7H0HKX1)
  (7R,8S)-7,8-diammoniononanoate + CO2 + ATP = (4R,5S)-dethiobiotin + ADP + phosphate + 3 H(+) [RHEA:15805]

Not placed at a step:
Member: 8-amino-7-oxononanoate synthase (EC 2.3.1.47). Genes: bioF (H9L24_10990, A0A7H0HKX2)
  6-carboxyhexanoyl-[ACP] + L-alanine + H(+) = (8S)-8-amino-7-oxononanoate + holo-[ACP] + CO2 [RHEA:42288]

Pathway: biotin biosynthesis (cofactor biosynthesis) in Paenacidovorax monticola.
